Cytoskeleton organisation > microtubular network > alpha-beta-Tubulin heterodimer
Cardamine hirsuta, MapMan bin assignment (PLAZA 5.0)

Identifier: 20.1.1
Parent bin: Cytoskeleton organisation > microtubular network
Child terms with annotated genes: Cytoskeleton organisation > microtubular network > alpha-beta-Tubulin heterodimer > component alpha-Tubulin (5); Cytoskeleton organisation > microtubular network > alpha-beta-Tubulin heterodimer > component beta-Tubulin (10)

Cytoskeleton organisation > microtubular network > alpha-beta-Tubulin heterodimer > component alpha-Tubulin (5):
CARHR040120, CARHR055410, CARHR095140, CARHR193110, CARHR193130

Cytoskeleton organisation > microtubular network > alpha-beta-Tubulin heterodimer > component beta-Tubulin (10):
CARHR128920, CARHR155480, CARHR069200, CARHR276490, CARHR178800, CARHR227450, CARHR020480, CARHR200860, CARHR189700, CARHR122890
